Cell wall > cell wall proteins > hydroxyproline-rich glycoproteins > extensins (EXTs)
Ostreococcus lucimarinus, MapMan bin assignment (Mercator4 X4, Ensembl Plants 39)

Identifier: 21.4.1.3
Parent bin: Cell wall > cell wall proteins > hydroxyproline-rich glycoproteins
Child terms with annotated genes: Cell wall > cell wall proteins > hydroxyproline-rich glycoproteins > extensins (EXTs) > glycosylation (4)

Cell wall > cell wall proteins > hydroxyproline-rich glycoproteins > extensins (EXTs) > glycosylation (4):
- OSTLU_41230 (hypothetical protein)
- OSTLU_28999 (predicted protein)
- OSTLU_87002 (hypothetical protein)
- OSTLU_3993 (hypothetical protein)
